# Pentose phosphate pathway - Marivirga arenosa
KEGG pathway marp00030
Organism: Marivirga arenosa (Prokaryotes > Bacteria > Bacteroidota > Marivirga)
Projected from a reference pathway through KEGG orthologs, so not all of it need apply to this organism.
Only part of this genome's gene assignments is listed here.
Class: Metabolism > Carbohydrate metabolism

[Pentose phosphate pathway, non-oxidative phase, fructose-6P => ribose-5P (module M00007, complete in this genome)]
(1) D-Fructose 6-phosphate + D-Glyceraldehyde 3-phosphate <=> D-Erythrose 4-phosphate + D-Xylulose 5-phosphate. Reaction R01067.
(2) D-Erythrose 4-phosphate + D-Fructose 6-phosphate <=> Sedoheptulose 7-phosphate + D-Glyceraldehyde 3-phosphate. Sedoheptulose 7-phosphate + D-Glyceraldehyde 3-phosphate <=> D-Erythrose 4-phosphate + D-Fructose 6-phosphate (R08575, EC 2.2.1.2). Catalysed by transaldolase: fsa (QYS47_19535).
(3) Sedoheptulose 7-phosphate + D-Glyceraldehyde 3-phosphate <=> D-Ribose 5-phosphate + D-Xylulose 5-phosphate. Reaction R01641.
(4) D-Xylulose 5-phosphate <=> D-Ribulose 5-phosphate. D-Ribulose 5-phosphate <=> D-Xylulose 5-phosphate (R01529, EC 5.1.3.1). Catalysed by ribulose-phosphate 3-epimerase: rpe (QYS47_26010).
(5) D-Ribulose 5-phosphate <=> D-Ribose 5-phosphate. D-Ribose 5-phosphate <=> D-Ribulose 5-phosphate (R01056, EC 5.3.1.6). Catalysed by ribose 5-phosphate isomerase B: rpiB (QYS47_15300).

[Pentose phosphate pathway (Pentose phosphate cycle) (module M00004, partly present)]
(1) beta-D-Glucose 6-phosphate => D-Glucono-1,5-lactone 6-phosphate. Reaction R02736 or R10907.
(2) D-Glucono-1,5-lactone 6-phosphate => 6-Phospho-D-gluconate. Reaction R02035.
(3) 6-Phospho-D-gluconate => D-Ribulose 5-phosphate. Reaction R01528 or R10221.
(4) D-Ribulose 5-phosphate <=> D-Xylulose 5-phosphate. Reaction R01529 (rpe), as in step 4 of module M00007.
(5) From the product of step 3: D-Ribulose 5-phosphate <=> D-Ribose 5-phosphate. Reaction R01056 (rpiB), as in step 5 of module M00007.
(6) D-Ribose 5-phosphate + D-Xylulose 5-phosphate <=> Sedoheptulose 7-phosphate + D-Glyceraldehyde 3-phosphate. Reaction R01641.
(7) Sedoheptulose 7-phosphate + D-Glyceraldehyde 3-phosphate <=> D-Erythrose 4-phosphate + D-Fructose 6-phosphate. Reaction R08575 (fsa), as in step 2 of module M00007.
(8) D-Erythrose 4-phosphate + D-Xylulose 5-phosphate <=> D-Fructose 6-phosphate + D-Glyceraldehyde 3-phosphate. Reaction R01067.
(9) D-Fructose 6-phosphate <=> alpha-D-Glucose 6-phosphate. alpha-D-Glucose 6-phosphate <=> D-Fructose 6-phosphate (R13199, EC 5.3.1.9). Catalysed by glucose-6-phosphate isomerase: pgi (QYS47_33660).
(10) alpha-D-Glucose 6-phosphate <=> beta-D-Glucose 6-phosphate (R02739, EC 5.3.1.9). Catalysed by glucose-6-phosphate isomerase: pgi.

[Formaldehyde assimilation, ribulose monophosphate pathway (module M00345, partly present)]
(1) D-Ribulose 5-phosphate + Formaldehyde <=> D-arabino-Hex-3-ulose 6-phosphate. Reaction R05338.
(2) D-arabino-Hex-3-ulose 6-phosphate <=> D-Fructose 6-phosphate. Reaction R05339.
(3) D-Fructose 6-phosphate => D-Fructose 1,6-bisphosphate. ATP + D-Fructose 6-phosphate <=> ADP + D-Fructose 1,6-bisphosphate (R00756, EC 2.7.1.11). Catalysed by 6-phosphofructokinase 1: pfkA (QYS47_01925), pfkA (QYS47_07800).
(4) D-Fructose 1,6-bisphosphate <=> D-Glyceraldehyde 3-phosphate. D-Fructose 1,6-bisphosphate <=> Glycerone phosphate + D-Glyceraldehyde 3-phosphate (R01068, EC 4.1.2.13). Catalysed by fructose-bisphosphate aldolase, class II: fbaA (QYS47_01415).

[Further reactions]
* D-Fructose 1,6-bisphosphate => D-Fructose 6-phosphate. D-Fructose 1,6-bisphosphate + H2O <=> D-Fructose 6-phosphate + Orthophosphate (R00762, EC 3.1.3.11). Catalysed by fructose-1,6-bisphosphatase I: fbp (QYS47_16580).
* alpha-D-Glucose 6-phosphate <=> beta-D-Fructose 6-phosphate (R02740, EC 5.3.1.9). Catalysed by glucose-6-phosphate isomerase: pgi.
* 2-Deoxy-D-ribose 5-phosphate <=> D-Glyceraldehyde 3-phosphate. 2-Deoxy-D-ribose 5-phosphate <=> D-Glyceraldehyde 3-phosphate + Acetaldehyde (R01066, EC 4.1.2.4). Catalysed by deoxyribose-phosphate aldolase: deoC (QYS47_19470).

[Modules complete in this genome]
* Pentose phosphate pathway, non-oxidative phase, fructose-6P => ribose-5P (M00007)
